Organism: Tindallia magadiensis. Proteins placed by automatic annotation (unreviewed entries).

Sub-pathway: IMP from 5-formamido-1-(5-phospho-D-ribosyl)imidazole-4-carboxamide
Step 1 of 1: IMP cyclohydrolase (EC 3.5.4.10); phosphoribosylaminoimidazolecarboxamide formyltransferase (EC 2.1.2.3). Genes: purH (SAMN05192551_102332, A0A1I3CD08)
  IMP + H2O = 5-formamido-1-(5-phospho-D-ribosyl)imidazole-4-carboxamide [RHEA:18445]
  (6R)-10-formyltetrahydrofolate + 5-amino-1-(5-phospho-beta-D-ribosyl)imidazole-4-carboxamide = 5-formamido-1-(5-phospho-D-ribosyl)imidazole-4-carboxamide + (6S)-5,6,7,8-tetrahydrofolate [RHEA:22192]

Sub-pathway: N(1)-(5-phospho-D-ribosyl)glycinamide from 5-phospho-alpha-D-ribose 1-diphosphate
Step 1 of 2: amidophosphoribosyltransferase (EC 2.4.2.14). Genes: purF (SAMN05192551_102329, A0A1I3CD35)
  5-phospho-beta-D-ribosylamine + L-glutamate + diphosphate = 5-phospho-alpha-D-ribose 1-diphosphate + L-glutamine + H2O [RHEA:14905]
Step 2 of 2: phosphoribosylamine--glycine ligase (EC 6.3.4.13). Genes: purD (SAMN05192551_102333, A0A1I3CCK7)
  5-phospho-beta-D-ribosylamine + glycine + ATP = N(1)-(5-phospho-beta-D-ribosyl)glycinamide + ADP + phosphate + H(+) [RHEA:17453]

Sub-pathway: N(2)-formyl-N(1)-(5-phospho-D-ribosyl)glycinamide from N(1)-(5-phospho-D-ribosyl)glycinamide (10-formyl THF route)
Step 1 of 1: phosphoribosylglycinamide formyltransferase 1 (EC 2.1.2.2). Genes: purN (SAMN05192551_102331, A0A1I3CCY5)
  N(1)-(5-phospho-beta-D-ribosyl)glycinamide + (6R)-10-formyltetrahydrofolate = N(2)-formyl-N(1)-(5-phospho-beta-D-ribosyl)glycinamide + (6S)-5,6,7,8-tetrahydrofolate + H(+) [RHEA:15053]

Sub-pathway: 5-amino-1-(5-phospho-D-ribosyl)imidazole from N(2)-formyl-N(1)-(5-phospho-D-ribosyl)glycinamide
Step 2 of 2: phosphoribosylformylglycinamidine cyclo-ligase (EC 6.3.3.1). Genes: purM (SAMN05192551_102330, A0A1I3CC74)
  2-formamido-N(1)-(5-O-phospho-beta-D-ribosyl)acetamidine + ATP = 5-amino-1-(5-phospho-beta-D-ribosyl)imidazole + ADP + phosphate + H(+) [RHEA:23032]

Sub-pathway: 5-amino-1-(5-phospho-D-ribosyl)imidazole-4-carboxylate from 5-amino-1-(5-phospho-D-ribosyl)imidazole (N5-CAIR route)
Step 1 of 2: 5-(carboxyamino)imidazole ribonucleotide synthase (EC 6.3.4.18). Genes: purK (SAMN05192551_102326, A0A1I3CCW6)
  5-amino-1-(5-phospho-beta-D-ribosyl)imidazole + hydrogencarbonate + ATP = 5-carboxyamino-1-(5-phospho-D-ribosyl)imidazole + ADP + phosphate + 2 H(+) [RHEA:19317]
Step 2 of 2: 5-(carboxyamino)imidazole ribonucleotide mutase (EC 5.4.99.18). Genes: purE (SAMN05192551_102327, A0A1I3CBY9)
  5-carboxyamino-1-(5-phospho-D-ribosyl)imidazole + H(+) = 5-amino-1-(5-phospho-D-ribosyl)imidazole-4-carboxylate [RHEA:13193]

Sub-pathway: 5-amino-1-(5-phospho-D-ribosyl)imidazole-4-carboxamide from 5-amino-1-(5-phospho-D-ribosyl)imidazole-4-carboxylate
Step 1 of 2: phosphoribosylaminoimidazolesuccinocarboxamide synthase (EC 6.3.2.6). Genes: purC (SAMN05192551_102328, A0A1I3CD22), purC (SAMN05192551_104172, A0A1I3DZ63)
  5-amino-1-(5-phospho-D-ribosyl)imidazole-4-carboxylate + L-aspartate + ATP = (2S)-2-[5-amino-1-(5-phospho-beta-D-ribosyl)imidazole-4-carboxamido]succinate + ADP + phosphate + 2 H(+) [RHEA:22628]
Step 2 of 2: adenylosuccinate lyase (EC 4.3.2.2). Genes: SAMN05192551_101199 (A0A1I3AHK4)
  (2S)-2-[5-amino-1-(5-phospho-beta-D-ribosyl)imidazole-4-carboxamido]succinate = 5-amino-1-(5-phospho-beta-D-ribosyl)imidazole-4-carboxamide + fumarate [RHEA:23920]
  N(6)-(1,2-dicarboxyethyl)-AMP = fumarate + AMP [RHEA:16853]

Pathway: IMP biosynthesis via de novo pathway (purine metabolism) in Tindallia magadiensis.
